Organism: Rattus norvegicus (translated from human by orthology)

Regulation collected from pathway and interaction resources:
1. Binding partners, no direction known: A6JE40 [HPRD, SPIKE; PMID 16169070]; Cep126 [HPRD, SPIKE; PMID 16169070, 17145710]; Crmp1 [HPRD, SPIKE; PMID 16169070]; Eno2 [HPRD, SPIKE; PMID 16169070]; Luc7l2 [HPRD, SPIKE; PMID 16169070]

Target: A0A8I5ZU60
Identifier: A0A8I5ZU60